Ribosome - Falco rusticolus (gyrfalcon)
KEGG pathway frs03010
Organism: Falco rusticolus (gyrfalcon) (Eukaryotes > Animals > Birds > Falconiformes)
Projected from a reference pathway through KEGG orthologs, so not all of it need apply to this organism.
Only part of this genome's gene assignments is listed here.
Class: Genetic Information Processing > Translation

Genes
- RPL11 (119144599): large subunit ribosomal protein L11e [K02868]
- RPL12 (119153348): large subunit ribosomal protein L12e [K02870]
- MRPL14 (119156047): large subunit ribosomal protein L14 [K02874]
- RPL15 (119146948): large subunit ribosomal protein L15e [K02877]
- MRPL16 (119154773): large subunit ribosomal protein L16 [K02878]
- MRPL18 (119150335): large subunit ribosomal protein L18 [K02881]
- RPL18A (119148949): large subunit ribosomal protein L18Ae [K02882]
- RPL21 (119143325): large subunit ribosomal protein L21e [K02889]
- MRPL23 (119154705): large subunit ribosomal protein L23 [K02892]
- MRPL24 (119140063): large subunit ribosomal protein L24 [K02895]
- RPL26L1 (119152969): large subunit ribosomal protein L26e [K02898]
- RPL27 (119158768): large subunit ribosomal protein L27e [K02901]
- MRPL28 (119146809): large subunit ribosomal protein L28 [K02902]
- MRPL3 (119146778): large subunit ribosomal protein L3 [K02906]
- RPL30 (119144440): large subunit ribosomal protein L30e [K02908]
- RPL31 (119143072): large subunit ribosomal protein L31e [K02910]
- MRPL33 (119156180): large subunit ribosomal protein L33 [K02913]
- RPL34 (119144941): large subunit ribosomal protein L34e [K02915]
- RPL35 (119153293): large subunit ribosomal protein L35e [K02918]
- MRPL36 (119144976): large subunit ribosomal protein L36 [K02919]
- RPL36 (119146696): large subunit ribosomal protein L36e [K02920]
- RPL37 (119141715): large subunit ribosomal protein L37e [K02922]
- RPL39 (119157181): large subunit ribosomal protein L39e [K02924]
- UBA52 (119146988): ubiquitin-large subunit ribosomal protein L40e [K02927]
- RPL7A (119153223): large subunit ribosomal protein L7Ae [K02936]
- RPL8 (119143069): large subunit ribosomal protein L8e [K02938]
- RPLP1 (119145476): large subunit ribosomal protein LP1 [K02942]
- RPLP2 (119154826): large subunit ribosomal protein LP2 [K02943]
- RPS12 (119150030): small subunit ribosomal protein S12e [K02951]
- RPS15 (119147477): small subunit ribosomal protein S15e [K02958]
- RPS16 (119148807): small subunit ribosomal protein S16e [K02960]
- RPS19 (119142057): small subunit ribosomal protein S19e [K02966]
- MRPS2 (119153469): small subunit ribosomal protein S2 [K02967]
- RPS20 (119145217): small subunit ribosomal protein S20e [K02969]
- RPS21 (119154900): small subunit ribosomal protein S21e [K02971]
- RPS24 (119154172): small subunit ribosomal protein S24e [K02974]
- RPS27A (119156065): ubiquitin-small subunit ribosomal protein S27Ae [K02977]
- RPS27 (119140108): small subunit ribosomal protein S27e [K02978]
- RPS27L (119150886): small subunit ribosomal protein S27e [K02978]
- RPS28 (119146641): small subunit ribosomal protein S28e [K02979]
- RPS29 (119151358): small subunit ribosomal protein S29e [K02980]
- RPS3A (119144029): small subunit ribosomal protein S3Ae [K02984]
- RPS3 (119143163): 40S ribosomal protein S3 [K02985]
- RPS4X (119157273): small subunit ribosomal protein S4e [K02987]
- MRPS6 (119142879): small subunit ribosomal protein S6 [K02990]
- RPS6 (119141373): small subunit ribosomal protein S6e [K02991]
- MRPS7 (119157262): small subunit ribosomal protein S7 [K02992]
- RPS7 (119150004): small subunit ribosomal protein S7e [K02993]
- RPS8 (119155473): small subunit ribosomal protein S8e [K02995]
- MRPS9 (119142941): small subunit ribosomal protein S9 [K02996]
- RPSA (119145835): small subunit ribosomal protein SAe [K02998]
- RACK1 (119140551): guanine nucleotide-binding protein subunit beta-2-like 1 protein [K14753]
- MRPS23 (119159353): small subunit ribosomal protein S23 [K17402]
- MRPS25 (119146097): small subunit ribosomal protein S25 [K17404]
- MRPS31 (119143205): small subunit ribosomal protein S31 [K17410]
- MRPS33 (119148955): small subunit ribosomal protein S33 [K17411]
- MRPS35 (119148573): small subunit ribosomal protein S35 [K17413]
- KGD4 (119141383): small subunit ribosomal protein S36 [K17414]
- MRPL38 (119157588): large subunit ribosomal protein L38 [K17419]
- MRPL41 (119153270): large subunit ribosomal protein L41 [K17422]
- MRPL42 (119148205): large subunit ribosomal protein L42 [K17423]
- MRPL43 (119153288): large subunit ribosomal protein L43 [K17424]
- MRPL44 (119156424): large subunit ribosomal protein L44 [K17425; EC 3.1.26.-]
- MRPL54 (119146638): large subunit ribosomal protein L54 [K17435]
- MRPL55 (119147063): large subunit ribosomal protein L55 [K17436]
- AZ330_gr02 (26890158): mitochondrial 12S ribosomal RNA [K26191]
